# Sphingolipid metabolism - Desmodus rotundus (common vampire bat)
KEGG pathway dro00600
Organism: Desmodus rotundus (common vampire bat) (Eukaryotes > Animals > Mammals > Chiroptera)
Projected from a reference pathway through KEGG orthologs, so not all of it need apply to this organism.
Class: Metabolism > Lipid metabolism

Sphingosine biosynthesis (module M00099, complete in this genome)
Step 1: Palmitoyl-CoA => 3-Dehydrosphinganine. Palmitoyl-CoA + L-Serine <=> 3-Dehydrosphinganine + CoA + CO2 (R01281, EC 2.3.1.50). Catalysed by serine palmitoyltransferase: SPTLC3 (112303815), SPTLC1 (112307276), SPTLC2 (112311869).
Step 2: 3-Dehydrosphinganine => Sphinganine. Sphinganine + NADP+ <=> 3-Dehydrosphinganine + NADPH + H+ (R02978, EC 1.1.1.102). Catalysed by 3-dehydrosphinganine reductase: KDSR (112322682).
Step 3: Sphinganine => Dihydroceramide. Acyl-CoA + Sphinganine <=> CoA + Dihydroceramide (R06517, EC 2.3.1.291, 2.3.1.297, 2.3.1.298, 2.3.1.299). Catalysed by sphingoid base N-stearoyltransferase: CERS1 (112305215); sphingoid base N-palmitoyltransferase: CERS5 (112318384), CERS6 (112322198); very-long-chain ceramide synthase: CERS4 (112305258), CERS2 (112313815); very-long-chain ceramide synthase / ultra-long-chain ceramide synthase: CERS3 (112306075).
Step 4: Dihydroceramide => N-Acylsphingosine. Dihydroceramide + 2 Ferrocytochrome b5 + Oxygen + 2 H+ <=> N-Acylsphingosine + 2 Ferricytochrome b5 + 2 H2O (R06519, EC 1.14.19.17). Catalysed by sphingolipid 4-desaturase/C4-monooxygenase: DEGS2 (112311909), DEGS1 (112318898).
Step 5: N-Acylsphingosine => Sphingosine. N-Acylsphingosine + H2O <=> Fatty acid + Sphingosine (R01494, EC 3.5.1.23). Catalysed by alkaline ceramidase: ACER2 (112302718), ACER1 (112312213); acid ceramidase: ASAH1 (112306675); neutral ceramidase: ASAH2 (112307346).

Lactosylceramide biosynthesis (module M00066, complete in this genome)
Step 1: N-Acylsphingosine => Glucosylceramide. UDP-glucose + N-Acylsphingosine <=> UDP + Glucosylceramide (R01497, EC 2.4.1.80). Catalysed by ceramide glucosyltransferase: UGCG (112306382).
Step 2: Glucosylceramide => Lactosylceramide. Glucosylceramide + UDP-alpha-D-galactose <=> Lactosylceramide + UDP (R03354, EC 2.4.1.274). Catalysed by beta-1,4-galactosyltransferase 6: B4GALT6 (112322928); beta-1,4-galactosyltransferase 5: B4GALT5 (112304173).

Sphingosine degradation (module M00100, complete in this genome)
Step 1: Sphingosine => Sphingosine 1-phosphate. Sphingosine + ATP <=> Sphingosine 1-phosphate + ADP (R01926, EC 2.7.1.91). Catalysed by sphingosine kinase: SPHK1 (112298798), SPHK2 (112310060).
Step 2: Sphingosine 1-phosphate => Ethanolamine phosphate. Sphingosine 1-phosphate <=> Ethanolamine phosphate + Hexadecenal (R06516, EC 4.1.2.27). Catalysed by sphinganine-1-phosphate aldolase: SGPL1 (112305436).

Sulfoglycolipids biosynthesis, ceramide/1-alkyl-2-acylglycerol => sulfatide/seminolipid (module M00067, complete in this genome)
Step 1: N-Acylsphingosine => Galactosylceramide. UDP-alpha-D-galactose + N-Acylsphingosine <=> UDP + Galactosylceramide (R01500, EC 2.4.1.47). Catalysed by ceramide galactosyltransferase: UGT8 (112312608).
Step 2: Galactosylceramide => Sulfatide. 3'-Phosphoadenylyl sulfate + Galactosylceramide <=> Adenosine 3',5'-bisphosphate + Sulfatide (R04017, EC 2.8.2.11). Catalysed by galactosylceramide sulfotransferase: GAL3ST1 (112310889).
Step 3: New starting compound: 1-Alkyl-2-acylglycerol => Galactosyl-1-alkyl-2-acylglycerol. 1-Alkyl-2-acylglycerol + UDP-alpha-D-galactose <=> Galactosyl-1-alkyl-2-acylglycerol + UDP (R10804, EC 2.4.1.47). Catalysed by ceramide galactosyltransferase: UGT8.
Step 4: Galactosyl-1-alkyl-2-acylglycerol => Seminolipid. 3'-Phosphoadenylyl sulfate + Galactosyl-1-alkyl-2-acylglycerol <=> Adenosine 3',5'-bisphosphate + Seminolipid (R10805, EC 2.8.2.11). Catalysed by galactosylceramide sulfotransferase: GAL3ST1.

Further reactions
Dihydroceramide => Sphinganine. Dihydroceramide + H2O <=> Fatty acid + Sphinganine (R06518, EC 3.5.1.23). Catalysed by dihydroceramidase: ACER3 (112315900); acid ceramidase: ASAH1; neutral ceramidase: ASAH2.
Sphinganine => Sphinganine 1-phosphate. ATP + Sphinganine <=> ADP + Sphinganine 1-phosphate (R02976, EC 2.7.1.91). Catalysed by sphingosine kinase: SPHK1, SPHK2.
Sphinganine 1-phosphate => Ethanolamine phosphate. Sphinganine 1-phosphate <=> Ethanolamine phosphate + Hexadecanal (R02464, EC 4.1.2.27). Catalysed by sphinganine-1-phosphate aldolase: SGPL1.
Sphinganine 1-phosphate => Sphinganine. Sphinganine 1-phosphate + H2O <=> Sphinganine + Orthophosphate (R06520, EC 3.1.3.4). Catalysed by phospholipid phosphatase: 112312254, PLPP2 (112312406), PLPP3 (112314639), PLPP1 (112315303); sphingosine-1-phosphate phosphatase 1: SGPP1 (112311133); sphingosine-1-phosphate phosphotase 2: SGPP2 (112307811).
Phytoceramide => Phytosphingosine. Phytoceramide + H2O <=> Fatty acid + Phytosphingosine (R06528, EC 3.5.1.23). Catalysed by acid ceramidase: ASAH1; neutral ceramidase: ASAH2.
N-Acylsphingosine => Ceramide 1-phosphate. ATP + N-Acylsphingosine <=> ADP + Ceramide 1-phosphate (R01495, EC 2.7.1.138). Catalysed by ceramide kinase: CERK (112322045).
Ceramide 1-phosphate => N-Acylsphingosine. Ceramide 1-phosphate + H2O <=> N-Acylsphingosine + Orthophosphate (R06522, EC 3.1.3.4). Catalysed by phospholipid phosphatase: 112312254, PLPP2, PLPP3, PLPP1; sphingosine-1-phosphate phosphatase 1: SGPP1; sphingosine-1-phosphate phosphotase 2: SGPP2.
Galactosylceramide => N-Acylsphingosine. Galactosylceramide + H2O <=> D-Galactose + N-Acylsphingosine (R03617, EC 3.2.1.46). Catalysed by galactosylceramidase: GALC (112311819).
Sphingomyelin => N-Acylsphingosine. Sphingomyelin + H2O <=> N-Acylsphingosine + Choline phosphate (R02541, EC 3.1.4.12). Catalysed by sphingomyelin phosphodiesterase: SMPD1 (112312799); sphingomyelin phosphodiesterase 2: SMPD2 (112297006); sphingomyelin phosphodiesterase 3: SMPD3 (112300857); sphingomyelin phosphodiesterase 4: SMPD4 (112301805); ectonucleotide pyrophosphatase/phosphodiesterase family member 7: 112298453, ENPP7 (112298922).
N-Acylsphingosine <=> Sphingomyelin. N-Acylsphingosine + Phosphatidylcholine <=> Sphingomyelin + 1,2-Diacyl-sn-glycerol (R08969, EC 2.7.8.27). Catalysed by sphingomyelin synthase / ceramide phosphoethanolamine synthase / phosphatidylethanolamine phospholipase C: SGMS2 (112296362), SGMS1 (112307416).
N-Acylsphingosine => Ceramide phosphoethanolamine. Phosphatidylethanolamine + N-Acylsphingosine <=> Ceramide phosphoethanolamine + 1,2-Diacyl-sn-glycerol (R13541, EC 2.7.8.48). Catalysed by sphingomyelin synthase / ceramide phosphoethanolamine synthase / phosphatidylethanolamine phospholipase C: SGMS2, SGMS1; ceramide phosphoethanolamine synthase / phosphatidylethanolamine phospholipase C: SAMD8 (112305630).
Digalactosylceramide => Galactosylceramide. Digalactosylceramide + H2O <=> Galactosylceramide + D-Galactose (R04019, EC 3.2.1.22). Catalysed by alpha-galactosidase: GLA (112321364).
Sulfatide => Galactosylceramide. Sulfatide + H2O <=> Galactosylceramide + Sulfate (R04856, EC 3.1.6.8). Catalysed by arylsulfatase A: ARSA (112321731).
Digalactosylceramide => Digalactosylceramide sulfate. 3'-Phosphoadenylyl sulfate + Digalactosylceramide <=> Adenosine 3',5'-bisphosphate + Digalactosylceramide sulfate (R05105, EC 2.8.2.11). Catalysed by galactosylceramide sulfotransferase: GAL3ST1.
Sphingosine => N-Acylsphingosine. Acyl-CoA + Sphingosine <=> CoA + N-Acylsphingosine (R01496, EC 2.3.1.291, 2.3.1.297, 2.3.1.298, 2.3.1.299). Catalysed by sphingoid base N-stearoyltransferase: CERS1; sphingoid base N-palmitoyltransferase: CERS5, CERS6; very-long-chain ceramide synthase: CERS4, CERS2; very-long-chain ceramide synthase / ultra-long-chain ceramide synthase: CERS3.
Sphingosine => Psychosine. UDP-alpha-D-galactose + Sphingosine <=> UDP + Psychosine (R01928, EC 2.4.1.47). Catalysed by ceramide galactosyltransferase: UGT8.
Psychosine => Sphingosine. Psychosine + H2O <=> D-Galactose + Sphingosine (R13179, EC 3.2.1.46). Catalysed by galactosylceramidase: GALC.
Glucosylceramide => N-Acylsphingosine. Glucosylceramide + H2O <=> D-Glucose + N-Acylsphingosine (R01498, EC 3.2.1.45). Catalysed by glucosylceramidase: GBA1 (112316836); non-lysosomal glucosylceramidase: GBA2 (112304549).
Lactosylceramide => Glucosylceramide. Lactosylceramide + H2O <=> Glucosylceramide + D-Galactose (R03355, EC 3.2.1.23). Catalysed by beta-galactosidase: GLB1 (112309561).
Lactosylceramide => Lactosylceramide sulfate. 3'-Phosphoadenylyl sulfate + Lactosylceramide <=> Adenosine 3',5'-bisphosphate + Lactosylceramide sulfate (R12960, EC 2.8.2.11). Catalysed by galactosylceramide sulfotransferase: GAL3ST1.
Lactosylceramide sulfate => Lactosylceramide. Lactosylceramide sulfate + H2O <=> Lactosylceramide + Sulfate (R12961, EC 3.1.6.8). Catalysed by arylsulfatase A: ARSA.
Lactosylceramide sulfate => Gangliotriaosylceramide-II3 sulfate. UDP-N-acetyl-D-galactosamine + Lactosylceramide sulfate <=> UDP + Gangliotriaosylceramide-II3 sulfate (R12962, EC 2.4.1.92). Catalysed by (N-Acetylneuraminyl)-galactosylglucosylceramide N-acetylgalactosaminyltransferase: B4GALNT1 (112319125).
Gangliotriaosylceramide-II3 sulfate => Lactosylceramide sulfate. Gangliotriaosylceramide-II3 sulfate + H2O <=> Lactosylceramide sulfate + N-Acetyl-D-galactosamine (R12963, EC 3.2.1.52). Catalysed by hexosaminidase: HEXA (112301768), HEXB (112307432).
Sphingosine 1-phosphate => Sphingosine. Sphingosine 1-phosphate + H2O <=> Sphingosine + Orthophosphate (R06521, EC 3.1.3.4). Catalysed by phospholipid phosphatase: 112312254, PLPP2, PLPP3, PLPP1; sphingosine-1-phosphate phosphatase 1: SGPP1; sphingosine-1-phosphate phosphotase 2: SGPP2.
GM4 => Galactosylceramide. Galactosylceramide + N-Acetylneuraminate <=> GM4 + H2O (R04018, EC 3.2.1.18). Catalysed by sialidase-1: NEU1 (112302308); sialidase-2/3/4: NEU2 (112307884), NEU4 (112308076), NEU3 (112316086).
Globoside => alpha-D-Galactosyl-(1->4)-beta-D-galactosyl-(1->4)-beta-D-glucosyl-(1<->1)-ceramide. alpha-D-Galactosyl-(1->4)-beta-D-galactosyl-(1->4)-beta-D-glucosyl-(1<->1)-ceramide + N-Acetyl-D-galactosamine <=> Globoside + H2O (R04184, EC 3.2.1.52). Catalysed by hexosaminidase: HEXA, HEXB.
alpha-D-Galactosyl-(1->4)-beta-D-galactosyl-(1->4)-beta-D-glucosyl-(1<->1)-ceramide => Lactosylceramide. alpha-D-Galactosyl-(1->4)-beta-D-galactosyl-(1->4)-beta-D-glucosyl-(1<->1)-ceramide + H2O <=> D-Galactose + Lactosylceramide (R03618, EC 3.2.1.22). Catalysed by alpha-galactosidase: GLA.
D-Galactosyl-N-acetyl-D-galactosaminyl-(N-acetylneuraminyl)-D-galactosyl-D-glucosylceramide => N-Acetyl-D-galactosaminyl-(N-acetylneuraminyl)-D-galactosyl-D-glucosylceramide. D-Galactosyl-N-acetyl-D-galactosaminyl-(N-acetylneuraminyl)-D-galactosyl-D-glucosylceramide + H2O <=> N-Acetyl-D-galactosaminyl-(N-acetylneuraminyl)-D-galactosyl-D-glucosylceramide + D-Galactose (R04633, EC 3.2.1.23). Catalysed by beta-galactosidase: GLB1.
N-Acetyl-D-galactosaminyl-(N-acetylneuraminyl)-D-galactosyl-D-glucosylceramide => GM3. N-Acetyl-D-galactosaminyl-(N-acetylneuraminyl)-D-galactosyl-D-glucosylceramide + H2O <=> GM3 + N-Acetyl-D-galactosamine (R04586, EC 3.2.1.52). Catalysed by hexosaminidase: HEXA, HEXB.
GM3 => Lactosylceramide. Lactosylceramide + N-Acetylneuraminate <=> GM3 + H2O (R03491, EC 3.2.1.18). Catalysed by sialidase-1: NEU1; sialidase-2/3/4: NEU2, NEU4, NEU3.
GA1 => GA2. GA1 + H2O <=> GA2 + D-Galactose (R05112, EC 3.2.1.23). Catalysed by beta-galactosidase: GLB1.
GA2 => Lactosylceramide. GA2 + H2O <=> Lactosylceramide + N-Acetyl-D-galactosamine (R03492, EC 3.2.1.52). Catalysed by hexosaminidase: HEXA, HEXB.
D-Glucosylsphingosine => Sphingosine. D-Glucosylsphingosine + H2O <=> D-Glucose + Sphingosine (R13178, EC 3.2.1.45). Catalysed by glucosylceramidase: GBA1; non-lysosomal glucosylceramidase: GBA2.

Other genes on the map
PSAP (112305416): prosaposin isoform X1 [K12382]
PSAPL1 (112316829): proactivator polypeptide-like 1 [K12382]
GM2A (112319591): ganglioside GM2 activator [K12383]

Modules complete in this genome
Lactosylceramide biosynthesis (M00066)
Sphingosine biosynthesis (M00099)
Sphingosine degradation (M00100)
Sulfoglycolipids biosynthesis, ceramide/1-alkyl-2-acylglycerol => sulfatide/seminolipid (M00067)
Ceramide biosynthesis (M00094)
